RNA processing > pre-mRNA splicing > spliceosome-associated non-snRNP MOS4-associated complex (MAC) > core components > component CDC5/MAC1
Chenopodium quinoa, MapMan bin assignment (PLAZA 5.0)

Identifier: 16.2.5.1.2
Parent bin: RNA processing > pre-mRNA splicing > spliceosome-associated non-snRNP MOS4-associated complex (MAC) > core components

Genes assigned to this bin (3):
- LOC110701253 (cell division cycle 5-like protein)
- LOC110725307 (cell division cycle 5-like protein)
- LOC110736581 (cell division cycle 5-like protein)
